Pentose phosphate pathway in Mycolicibacterium aromaticivorans JS19b1 = JCM 16368

Class: Carbohydrate degradation. Proteins placed by automatic annotation (unreviewed entries).

Sub-pathway: D-glyceraldehyde 3-phosphate and beta-D-fructose 6-phosphate from D-ribose 5-phosphate and D-xylulose 5-phosphate (non-oxidative stage)
Step 2 of 3: transaldolase (EC 2.2.1.2). Genes: tal (Y900_000855, A0A064CAY7)
  D-sedoheptulose 7-phosphate + D-glyceraldehyde 3-phosphate = D-erythrose 4-phosphate + beta-D-fructose 6-phosphate [RHEA:17053]

Sub-pathway: D-ribulose 5-phosphate from D-glucose 6-phosphate (oxidative stage)
Step 1 of 3: glucose-6-phosphate dehydrogenase (NADP(+)) (EC 1.1.1.49); glucose-6-phosphate dehydrogenase [NAD(P)(+)] (EC 1.1.1.363). Genes: zwf (Y900_000860, A0A064CCV7), zwf (Y900_023750, A0A064CQD9)
  D-glucose 6-phosphate + NADP(+) = 6-phospho-D-glucono-1,5-lactone + NADPH + H(+) [RHEA:15841]
Step 2 of 3: 6-phosphogluconolactonase (EC 3.1.1.31). Genes: pgl (Y900_000870, A0A064CFK2)
  6-phospho-D-glucono-1,5-lactone + H2O = 6-phospho-D-gluconate + H(+) [RHEA:12556]
Step 3 of 3: phosphogluconate dehydrogenase (NADP(+)-dependent, decarboxylating) (EC 1.1.1.44). Genes: Y900_025160 (A0A064CTT5)
  6-phospho-D-gluconate + NADP(+) = D-ribulose 5-phosphate + CO2 + NADPH [RHEA:10116]
